One subsystem of EMBL GEMs Thiobacillus thioparus DSM 505, a genome-scale metabolic model of Thiobacillus thioparus DSM 505: 131 reactions and 119 genes.
The model file names no subsystems; reactions are grouped by the subsystem or pathway that their identifiers have in BiGG, VMH, KEGG or MetaCyc, so a group may be only a fragment of its pathway.

- Chorismate + L-Glutamine -> 4-amino-4-deoxychorismate + L-Glutamate in the cytosol. 4-amino-4-deoxychorismate synthase (EC 2.6.1.85), encoded by WP_018506894.1 and WP_018508069.1.
- 4-amino-4-deoxychorismate -> 4-Aminobenzoate + H+ + Pyruvate in the cytosol. 4-aminobenzoate synthase (EC 4.1.3.38), encoded by WP_018509426.1 or WP_026240980.1.
- 4-Aminobenzoate + 6-hydroxymethyl-dihydropterin pyrophosphate -> Dihydropteroate + Diphosphate in the cytosol. Dihydropteroate synthase (EC 2.5.1.15), encoded by WP_018508086.1 or WP_018508310.1.
- ATP + Dihydropteroate + L-Glutamate -> ADP + 7,8-Dihydrofolate + H+ + Phosphate in the cytosol. Dihydrofolate synthase (EC 6.3.2.17), encoded by WP_018506541.1.
- 7,8-Dihydrofolate + H+ + NADPH <-> NADP+ + 5,6,7,8-Tetrahydrofolate in the cytosol. Dihydrofolate reductase (EC 1.5.1.3), encoded by WP_018506702.1.
- Glyceraldehyde 3-phosphate + H+ + Pyruvate -> CO2 + 1-deoxy-D-xylulose 5-phosphate in the cytosol. 1-deoxy-D-xylulose 5-phosphate synthase (EC 2.2.1.7), encoded by WP_018507700.1.
- 1-deoxy-D-xylulose 5-phosphate + H+ + NADPH -> 2-C-methyl-D-erythritol 4-phosphate + NADP+ in the cytosol. 1-deoxy-D-xylulose reductoisomerase (EC 1.1.1.267), encoded by WP_040723672.1.
- 2-C-methyl-D-erythritol 4-phosphate + CTP + H+ -> 4-(cytidine 5'-diphospho)-2-C-methyl-D-erythritol + Diphosphate in the cytosol. 2-C-methyl-D-erythritol 4-phosphate cytidylyltransferase (EC 2.7.7.60), encoded by WP_018508836.1.
- 4-(cytidine 5'-diphospho)-2-C-methyl-D-erythritol + ATP -> 2-phospho-4-(cytidine 5'-diphospho)-2-C-methyl-D-erythritol + ADP + H+ in the cytosol. 4-(cytidine 5'-diphospho)-2-C-methyl-D-erythritol kinase (EC 2.7.1.148), encoded by WP_018508862.1.
- 2-phospho-4-(cytidine 5'-diphospho)-2-C-methyl-D-erythritol -> 2-C-methyl-D-erythritol 2,4-cyclodiphosphate + CMP in the cytosol. 2-C-methyl-D-erythritol 2,4-cyclodiphosphate synthase (EC 4.6.1.12), encoded by WP_018508837.1.
- 2-C-methyl-D-erythritol 2,4-cyclodiphosphate + NADH -> 1-hydroxy-2-methyl-2-(E)-butenyl 4-diphosphate + H2O + NAD+ in the cytosol. 2C-methyl-D-erythritol 2,4 cyclodiphosphate dehydratase, encoded by WP_026240857.1.
- H+ + 1-hydroxy-2-methyl-2-(E)-butenyl 4-diphosphate + NADH -> Dimethylallyl diphosphate + H2O + NAD+ in the cytosol. 1-hydroxy-2-methyl-2-(E)-butenyl 4-diphosphate reductase (dmpp) (EC 1.17.1.2), encoded by WP_018506479.1 or WP_026240723.1.
- Dimethylallyl diphosphate + Isopentenyl diphosphate -> Geranyl diphosphate + Diphosphate in the cytosol. Dimethylallyltranstransferase (EC 2.5.1.1), encoded by WP_018507701.1.
- Geranyl diphosphate + Isopentenyl diphosphate -> Farnesyl diphosphate + Diphosphate in the cytosol. Geranyltranstransferase (EC 2.5.1.10), encoded by WP_018507701.1 or WP_018508761.1.
- Farnesyl diphosphate + H2O + Protoheme -> Heme O + Diphosphate in the cytosol. Heme O synthase (EC 2.5.1.-), encoded by WP_018508890.1.
- Farnesyl diphosphate + 5 Isopentenyl diphosphate -> All-trans-Octaprenyl diphosphate + 5 Diphosphate in the cytosol. Octaprenyl pyrophosphate synthase (EC 2.5.1.90), encoded by WP_018507685.1.
- 1,4-Dihydroxy-2-naphthoate + All-trans-Octaprenyl diphosphate -> 2-Demethylmenaquinone 8 + CO2 + H+ + Diphosphate in the cytosol. 1,4-dihydroxy-2-naphthoate octaprenyltransferase, no gene assigned.
- 2-Demethylmenaquinone 8 + S-Adenosyl-L-methionine -> S-Adenosyl-L-homocysteine + H+ + Menaquinone 8 in the cytosol. S-adenosylmethione:2-demethylmenaquinone methyltransferase, encoded by WP_018509055.1.
- L-Aspartate + Menaquinone 8 -> H+ + Iminoaspartate + Menaquinol 8 in the cytosol. L-aspartate oxidase, encoded by WP_018506764.1.
- Dihydroxyacetone phosphate + Iminoaspartate -> 2 H2O + Phosphate + Quinolinate in the cytosol. Quinolinate synthase (EC 2.5.1.72), encoded by WP_018509046.1.
- 2 H+ + 5-Phospho-alpha-D-ribose 1-diphosphate + Quinolinate -> CO2 + Nicotinate D-ribonucleotide + Diphosphate in the cytosol. Nicotinate-nucleotide diphosphorylase (carboxylating) (EC 2.4.2.19), encoded by WP_018507646.1.
- 4-Hydroxybenzoate + All-trans-Octaprenyl diphosphate -> 3-Octaprenyl-4-hydroxybenzoate + Diphosphate in the cytosol. Hydroxybenzoate octaprenyltransferase (EC 2.5.1.39), encoded by WP_018508461.1.
- 3-Octaprenyl-4-hydroxybenzoate + H+ -> 2-Octaprenylphenol + CO2 in the cytosol. Octaprenyl-hydroxybenzoate decarboxylase (EC 4.1.1.98), encoded by WP_018509180.1.
- 2-Octaprenylphenol + 0.5 O2 -> 2-Octaprenyl-6-hydroxyphenol in the cytosol. 2-Octaprenylphenol hydroxylase, encoded by WP_018509057.1.
- Farnesyl diphosphate + 8 Isopentenyl diphosphate -> 8 Diphosphate + Undecaprenyl diphosphate in the cytosol. Undecaprenyl diphosphate synthase (EC 2.5.1, 2.5.1.31, 2.5.1.), encoded by WP_018507619.1.
- H+ + 1-hydroxy-2-methyl-2-(E)-butenyl 4-diphosphate + NADH -> H2O + Isopentenyl diphosphate + NAD+ in the cytosol. 1-hydroxy-2-methyl-2-(E)-butenyl 4-diphosphate reductase (ipdp) (EC 1.17.1.2), encoded by WP_018506479.1 or WP_026240723.1.
- 1-deoxy-D-xylulose 5-phosphate + NAD+ + O-Phospho-4-hydroxy-L-threonine -> CO2 + H+ + 2 H2O + NADH + Pyridoxine 5'-phosphate + Phosphate in the cytosol. Pyridoxine 5'-phosphate synthase, encoded by WP_018506751.1 and WP_051082006.1.
- O2 + Pyridoxine 5'-phosphate -> Hydrogen peroxide + Pyridoxal 5'-phosphate in the cytosol. Pyridoxine 5'-phosphate oxidase (EC 1.4.3.5), encoded by WP_018508628.1.
- D-Alanine + Pyridoxal 5'-phosphate -> Pyridoxamine 5'-phosphate + Pyruvate in the cytosol. D-alanine transaminase, encoded by WP_018506840.1.
- H2O + O2 + Pyridoxamine 5'-phosphate -> Hydrogen peroxide + Ammonium + Pyridoxal 5'-phosphate in the cytosol. Pyridoxamine 5'-phosphate oxidase (EC 1.4.3.5), encoded by WP_018508628.1.
- L-Alanine + Pyridoxal 5'-phosphate -> Pyridoxamine 5'-phosphate + Pyruvate in the cytosol. Alanine transaminase, encoded by WP_018506840.1.
- ATP + L-Cysteine + 1-deoxy-D-xylulose 5-phosphate + L-Tyrosine -> 4-Methyl-5-(2-phosphoethyl)-thiazole + L-Alanine + AMP + CO2 + H+ + H2O + Diphosphate + 4-Hydroxy-benzyl alcohol in the cytosol. Thiazole phosphate synthesis, encoded by WP_018506487.1 or WP_018506866.1.
- 2-Methyl-4-amino-5-hydroxymethylpyrimidine diphosphate + 4-Methyl-5-(2-phosphoethyl)-thiazole + H+ -> Diphosphate + Thiamin monophosphate in the cytosol. Thiamine-phosphate diphosphorylase (EC 2.5.1.3), encoded by WP_018507288.1.
- ATP + Thiamin monophosphate -> ADP + Thiamine diphosphate in the cytosol. Thiamine-phosphate kinase (EC 2.7.4.16), encoded by WP_018506866.1.
- H2O + Thiamine diphosphate -> H+ + Phosphate + Thiamin monophosphate in the cytosol. Thiamin pyrophosphatase (EC 3.6.1.15), encoded by WP_018507670.1.
- 2 H2O + Thiamine diphosphate -> H+ + 2 Phosphate + Thiamin in the cytosol. Acidphosphatase (EC 3.1.3.2), no gene assigned.
- ATP + Dehydroglycine + 1-deoxy-D-xylulose 5-phosphate + H+ + IscS with bound sulfur + NADPH -> 4-Methyl-5-(2-phosphoethyl)-thiazole + AMP + CO2 + 2 H2O + IscS sulfur acceptor protein + NADP+ + Diphosphate in the cytosol. Thiazole phosphate synthesis, no gene assigned.
- L-Cysteine + IscS sulfur acceptor protein -> L-Alanine + IscS with bound sulfur in the cytosol. ISC Cysteine desulfuration, encoded by WP_018508341.1.
- [2Fe-1S] desulfurated iron-sulfur cluster + IscS with bound sulfur + IscU scaffold protein -> 4 H+ + IscS sulfur acceptor protein + IscU with bound [2Fe-2S] cluster in the cytosol. ISC [2Fe-2S] regeneration, encoded by WP_018508341.1 and WP_018508342.1.
- FADH2 + 2 Fe2+ + 2 IscS with bound sulfur + IscU with bound [2Fe-2S] cluster -> FAD + 6 H+ + 2 IscS sulfur acceptor protein + IscU with two bound [2Fe-2S] clusters in the cytosol. ISC [2Fe-2S] Synthesis II, encoded by WP_018508341.1 and WP_018508342.1 and WP_051082138.1.
- FADH2 + 2 H+ + IscU with two bound [2Fe-2S] clusters -> FAD + IscU with bound [4Fe-4S] cluster in the cytosol. ISC [4Fe-4S] Reduction, encoded by WP_018508342.1.
- 4 H+ + IscU with bound [4Fe-4S] cluster -> [4Fe-4S] iron-sulfur cluster + IscU scaffold protein in the cytosol. ISC [4Fe-4S] Transfer, encoded by WP_018508342.1 and WP_018508343.1.
- [4Fe-4S] iron-sulfur cluster + 2 S-Adenosyl-L-methionine + H+ + NAD+ + Octanoate (protein bound) -> [2Fe-2S] iron-sulfur cluster + 2 5'-Deoxyadenosine + 2 Fe2+ + Lipoate (protein bound) + 2 L-Methionine + NADH in the cytosol. Lipoate synthase, encoded by WP_018508955.1.
- [2Fe-2S] iron-sulfur cluster + S-Adenosyl-L-methionine + Dethiobiotin -> [2Fe-1S] desulfurated iron-sulfur cluster + Biotin + 5'-Deoxyadenosine + H+ + L-Methionine in the cytosol. Biotin synthase, encoded by WP_026240906.1.
- Dethiobiotin + 2 Sulfur <-> Biotin + Hydrogen sulfide in the cytosol. Biotin synthase (EC 2.8.1.6), no gene assigned.
- 5'-Deoxyadenosine + H2O -> 5'-deoxyribose + Adenine in the cytosol. 5'-deoxyadenosine nuclosidase, no gene assigned.
- Fe2+ + Protoporphyrin -> 2 H+ + Protoheme in the cytosol. Ferrochelatase (EC 4.99.1.1), encoded by WP_018506698.1.
- Fe2+ + Sirohydrochlorin -> 3 H+ + Siroheme in the cytosol. Sirohydrochlorin ferrochelatase (EC 4.99.1.4), encoded by WP_018507206.1.
- 4 H+ + IscU with bound [2Fe-2S] cluster -> [2Fe-2S] iron-sulfur cluster + IscU scaffold protein in the cytosol. ISC [2Fe-2S] Transfer, encoded by WP_018508342.1 and WP_018508343.1.
- IscS with bound sulfur + MoaD Protein with bound AMP + NADH -> AMP + IscS sulfur acceptor protein + MoaD Protein with thiocarboxylate + NAD+ in the cytosol. MoaD sulfuration (nadh, assumed), encoded by WP_018508212.1 and WP_018508341.1.
- Cyclic pyranopterin monophosphate + Cu2+ + 2 MoaD Protein with thiocarboxylate -> 5 H+ + 2 MoaD Protein with carboxylate + Molybdopterin in the cytosol. Molybdopterin synthase, encoded by WP_018508212.1 and WP_018508213.1.
- ATP + H+ + MoaD Protein with carboxylate -> MoaD Protein with bound AMP + Diphosphate in the cytosol. Molybdopterin synthase sulfurylase, encoded by WP_018507090.1 or WP_018508521.1.
- ATP + H+ + Molybdopterin -> Adenylated molybdopterin + Diphosphate in the cytosol. Molybdopterin adenylyltransferase (EC 2.7.7.75), encoded by WP_018506815.1.
- Molybdenum cofactor + Adenylated molybdopterin -> AMP + Bis-molybdenum cofactor + Cu2+ in the cytosol. Bis-molybdenum cofactor synthase, encoded by WP_018508211.1.
- Bis-molybdenum cofactor + GTP + H+ -> Bis-molybdopterin mono-guanine dinucleotide + Diphosphate in the cytosol. Bis-molybdopterin guanine dinucleotide synthase (single GDP), encoded by WP_018508210.1 or WP_018509254.1 or (WP_018508210.1 and WP_018509254.1).
- Bis-molybdopterin mono-guanine dinucleotide + GTP + H+ -> Bis-molybdopterin guanine dinucleotide + Diphosphate in the cytosol. Bis-molybdopterin guanine dinucleotide synthase, encoded by WP_018508210.1 or WP_018509254.1 or (WP_018508210.1 and WP_018509254.1).
- 2 H+ + Molybdate + Adenylated molybdopterin -> AMP + Cu2+ + H2O + Molybdenum cofactor in the cytosol. Molybdenum cofactor synthase, encoded by WP_018508211.1.
- ATP + L-Cysteine + L-Glutamate -> ADP + Gamma-L-Glutamyl-L-cysteine + H+ + Phosphate in the cytosol. Gamma-glutamylcysteine synthetase (EC 6.3.2.2), no gene assigned.
- ATP + Gamma-L-Glutamyl-L-cysteine + Glycine -> ADP + Reduced glutathione + H+ + Phosphate in the cytosol. Glutathione synthetase (EC 6.3.2.3), encoded by WP_018507118.1.
- Formaldehyde + Reduced glutathione <-> Hydroxymethylglutathione in the cytosol. Formaldehyde glutathione ligase (spontaneous) (EC 4.4.1.22), spontaneous (no gene).
- Hydroxymethylglutathione + NAD+ <-> S-Formylglutathione + H+ + NADH in the cytosol. Formaldehyde dehydrogenase (EC 1.1.1, 1.1.1.284), encoded by WP_026240682.1.
- S-Formylglutathione + H2O -> Formate + Reduced glutathione + H+ in the cytosol. S-Formylglutathione hydralase (EC 3.1.2.12), encoded by WP_018507508.1.
- ATP + L-Glutamate + TRNA (Glu) -> AMP + L-Glutamyl-tRNA(Glu) + Diphosphate in the cytosol. Glutamyl-tRNA synthetase (EC 6.1.1.24), encoded by WP_018507475.1 or WP_018508726.1.
- L-Glutamyl-tRNA(Glu) + H+ + NADPH -> L-Glutamate 1-semialdehyde + NADP+ + TRNA (Glu) in the cytosol. Glutamyl-tRNA reductase (EC 1.2.1.70), encoded by WP_018507227.1.
- L-Glutamate 1-semialdehyde <-> 5-Amino-4-oxopentanoate in the cytosol. Glutamate-1-semialdehyde aminotransferase (EC 5.4.3.8), encoded by WP_018507289.1 or WP_026240514.1.
- 2 5-Amino-4-oxopentanoate -> H+ + 2 H2O + Porphobilinogen in the cytosol. Porphobilinogen synthase (EC 4.2.1.24), encoded by WP_026240938.1.
- H2O + 4 Porphobilinogen -> Hydroxymethylbilane + 4 Ammonium in the cytosol. Hydroxymethylbilane synthase (EC 4.3.1.8), encoded by WP_018507300.1.
- Hydroxymethylbilane -> H2O + Uroporphyrinogen III in the cytosol. Uroporphyrinogen-III synthase (EC 4.2.1.75), encoded by WP_018507299.1.
- 2 S-Adenosyl-L-methionine + Uroporphyrinogen III -> 2 S-Adenosyl-L-homocysteine + Dihydrosirohydrochlorin + H+ in the cytosol. Uroporphyrinogen methyltransferase (EC 2.1.1.107), encoded by WP_018507206.1 or WP_018507298.1.
- Dihydrosirohydrochlorin + NAD+ -> H+ + NADH + Sirohydrochlorin in the cytosol. Sirohydrochlorin dehydrogenase (NAD) (EC 1.3.1.76), encoded by WP_018507206.1.
- 4 H+ + Uroporphyrinogen III -> 4 CO2 + Coproporphyrinogen III in the cytosol. Uroporphyrinogen decarboxylase (uroporphyrinogen III) (EC 4.1.1.37), encoded by WP_018509338.1.
- Coproporphyrinogen III + 2 H+ + O2 -> 2 CO2 + 2 H2O + Protoporphyrinogen IX in the cytosol. Coproporphyrinogen oxidase (O2 required) (EC 1.3.3.3), encoded by WP_018507176.1.
- 1.5 O2 + Protoporphyrinogen IX -> 3 H2O + Protoporphyrin in the cytosol. Protoporphyrinogen oxidase (aerobic) (EC 1.3.3.4), encoded by WP_018507133.1 or WP_018507229.1.
- 2 S-Adenosyl-L-methionine + Coproporphyrinogen III -> 2 CO2 + 2 5'-Deoxyadenosine + 2 L-Methionine + Protoporphyrinogen IX in the cytosol. Oxygen Independent coproporphyrinogen-III oxidase (EC 1.3.99.22), encoded by WP_018508474.1 or WP_026240863.1.
- L-Glutamate + 2-Oxo-3-hydroxy-4-phosphobutanoate <-> 2-Oxoglutarate + O-Phospho-4-hydroxy-L-threonine in the cytosol. O-Phospho-4-hydroxy-L-threonine:2-oxoglutarate aminotransferase (EC 2.6.1.52), encoded by WP_018507777.1.
- 2-Demethylmenaquinol 8 + S-Adenosyl-L-methionine -> S-Adenosyl-L-homocysteine + H+ + Menaquinol 8 in the cytosol. S-adenosylmethione:2-demthylmenaquinole methyltransferase (menaquinone 8) (EC 2.1.1.163), encoded by WP_018509055.1 or WP_081616755.1.
- 5-amino-1-(5-phospho-D-ribosyl)imidazole + H2O + NAD+ -> 4-Amino-2-methyl-5-phosphomethylpyrimidine + 2 Formate + 3 H+ + NADH in the cytosol. 4-amino-2-methyl-5-phosphomethylpyrimidine synthetase, encoded by WP_018507453.1.
- 4-Amino-2-methyl-5-phosphomethylpyrimidine + ATP -> 2-Methyl-4-amino-5-hydroxymethylpyrimidine diphosphate + ADP in the cytosol. Phosphomethylpyrimidine kinase (EC 2.7.4.7), encoded by WP_018507287.1 or WP_018507288.1.
- 2-Methyl-4-amino-5-hydroxymethylpyrimidine diphosphate + H2O -> 4-Amino-2-methyl-5-phosphomethylpyrimidine + H+ + Phosphate in the cytosol. 2-Methyl-4-amino-5-hydroxymethylpyrimidine diphosphatase, encoded by WP_018507670.1.
- L-Aspartate + H+ -> Beta-Alanine + CO2 in the cytosol. Aspartate 1-decarboxylase (EC 4.1.1.15), encoded by WP_018508065.1 or WP_026240548.1.
- Beta-Alanine + ATP + (R)-Pantoate -> AMP + H+ + (R)-Pantothenate + Diphosphate in the cytosol. Pantothenate synthase (EC 6.3.2.1), encoded by WP_018506718.1.
- ATP + (R)-Pantothenate -> D-4'-Phosphopantothenate + ADP + H+ in the cytosol. Pantothenate kinase (EC 2.7.1.33), encoded by WP_018508459.1.
- D-4'-Phosphopantothenate + CTP + L-Cysteine -> N-((R)-4-Phosphopantothenoyl)-L-cysteine + CMP + H+ + Diphosphate in the cytosol. Phosphopantothenate-cysteine ligase (EC 6.3.2.5), encoded by WP_018507330.1.
- N-((R)-4-Phosphopantothenoyl)-L-cysteine + H+ -> CO2 + Pantetheine 4'-phosphate in the cytosol. Phosphopantothenoylcysteine decarboxylase (EC 4.1.1.36), encoded by WP_018507330.1.
- ATP + H+ + Pantetheine 4'-phosphate -> Dephospho-CoA + Diphosphate in the cytosol. Pantetheine-phosphate adenylyltransferase (EC 2.7.7.3), encoded by WP_018508872.1.
- ATP + Dephospho-CoA -> ADP + CoA + H+ in the cytosol. Dephospho-CoA kinase (EC 2.7.1.24), encoded by WP_018507061.1 or WP_018507501.1.
- L-Aspartate + Ubiquinone-8 -> H+ + Iminoaspartate + Ubiquinol-8 in the cytosol. L-aspartate oxidase, encoded by WP_018506764.1.
- L-Aspartate + Fumarate -> H+ + Iminoaspartate + Succinate in the cytosol. L-aspartate oxidase (EC 1.5.99), encoded by WP_018506764.1.
- L-Aspartate + O2 -> H+ + Hydrogen peroxide + Iminoaspartate in the cytosol. L-aspartate oxidase (EC 1.4.3.16), encoded by WP_018506764.1.
- L-Cysteine + Dethiobiotin -> L-Alanine + Biotin + 2 H+ in the cytosol. Biotin synthase (ala-L producing), encoded by WP_026240906.1.
- S-Adenosyl-L-methionine + Dethiobiotin + Sulfur -> Biotin + 5'-Deoxyadenosine + H+ + L-Methionine in the cytosol. Biotin synthase (EC 2.8.1.6), encoded by WP_026240906.1.
- Chorismate -> 4-Hydroxybenzoate + Pyruvate in the cytosol. Chorismate pyruvate lyase (EC 4.1.3.40), encoded by WP_018508462.1.
- GTP + H2O -> Cyclic pyranopterin monophosphate + Diphosphate in the cytosol. Cyclic pyranopterin monophosphate synthase (EC 4.1.99.18), encoded by WP_018508209.1 and WP_018508566.1.
- D-Ribulose 5-phosphate -> 3,4-dihydroxy-2-butanone 4-phosphate + Formate + H+ in the cytosol. 3,4-Dihydroxy-2-butanone-4-phosphate synthase (EC 4.1.99.12), encoded by WP_018506863.1.
- 4-(1-D-Ribitylamino)-5-aminouracil + 3,4-dihydroxy-2-butanone 4-phosphate -> 6,7-Dimethyl-8-(1-D-ribityl)lumazine + 2 H2O + Phosphate in the cytosol. Riboflavin synthase (EC 2.5.1.78), encoded by WP_018506864.1.
- 2 6,7-Dimethyl-8-(1-D-ribityl)lumazine -> 4-(1-D-Ribitylamino)-5-aminouracil + Riboflavin in the cytosol. Riboflavin synthase (EC 2.5.1.9), encoded by WP_018506862.1.
- ATP + Riboflavin -> ADP + FMN + H+ in the cytosol. Riboflavin kinase (EC 2.7.1.26), encoded by WP_018506475.1.
- ATP + FMN + H+ -> FAD + Diphosphate in the cytosol. FMN adenylyltransferase (EC 2.7.7.2), encoded by WP_018506475.1.
- FMN + H+ + NADH -> Reduced FMN + NAD+ in the cytosol. FMN reductase (EC 1.5.1.42), encoded by WP_018509471.1.
- H+ + O-Succinylbenzoyl-CoA -> 1,4-dihydroxy-2-napthoyl-CoA + H2O in the cytosol. 1,4-dihydroxy-2-napthoyl-CoA synthase, no gene assigned.
- 1,4-dihydroxy-2-napthoyl-CoA + H2O -> CoA + 1,4-Dihydroxy-2-naphthoate + H+ in the cytosol. 1,4-dihydroxy-2-napthoyl-CoA thioesterase, encoded by WP_018506883.1.
- D-Erythrose 4-phosphate + H2O + NAD+ <-> 4-Phospho-D-erythronate + 2 H+ + NADH in the cytosol. Erythrose 4-phosphate dehydrogenase (EC 1.2.1.72), encoded by WP_018509112.1.
- 4-Phospho-D-erythronate + NAD+ <-> H+ + NADH + 2-Oxo-3-hydroxy-4-phosphobutanoate in the cytosol. Erythronate 4-phosphate (4per) dehydrogenase (EC 1.1.1.290), no gene assigned.
- ATP + GDP -> AMP + H+ + Guanosine 3',5'-bis(diphosphate) in the cytosol. GDP diphosphokinase (EC 2.7.6.5), encoded by WP_018508696.1 or WP_040724306.1.
- H2O + Guanosine 3',5'-bis(diphosphate) -> GDP + Diphosphate in the cytosol. Guanosine-3',5'-bis(diphosphate) 3'-diphosphatase (EC 3.1.7.2), encoded by WP_040724306.1.
- GTP + H2O -> 2-Amino-4-hydroxy-6-(erythro-1,2,3-trihydroxypropyl)dihydropteridine triphosphate + Formate + H+ in the cytosol. GTP cyclohydrolase I (EC 3.5.4.16), encoded by WP_018507504.1 or WP_018507699.1 or WP_018508172.1 or WP_018508478.1.
- 2-Amino-4-hydroxy-6-(erythro-1,2,3-trihydroxypropyl)dihydropteridine triphosphate + H2O -> Dihydroneopterin monophosphate + H+ + Diphosphate in the cytosol. Dihydroneopterin triphosphate pyrophosphatase (EC 3.6.1.67), encoded by WP_018507722.1 or WP_018509272.1 or WP_026240559.1 or WP_040723822.1 or WP_081616703.1.
- Dihydroneopterin monophosphate + H2O -> Dihydroneopterin + Phosphate in the cytosol. Dihydroneopterin monophosphate dephosphorylase (EC 3.6.1.-), encoded by WP_018507722.1 or WP_026240559.1 or WP_081616703.1.
- Dihydroneopterin <-> 6-hydroxymethyl dihydropterin + Glycolaldehyde in the cytosol. Dihydroneopterin aldolase reversible (EC 4.1.2.25), encoded by WP_018507077.1.
- 6-hydroxymethyl dihydropterin + ATP -> 6-hydroxymethyl-dihydropterin pyrophosphate + AMP + H+ in the cytosol. 6-hydroxymethyl-dihydropterin pyrophosphokinase (EC 2.7.6.3), encoded by WP_018506715.1 or WP_040723950.1.
- GTP + 3 H2O -> 2,5-Diamino-6-(ribosylamino)-4-(3H)-pyrimidinone 5'-phosphate + Formate + 2 H+ + Diphosphate in the cytosol. GTP cyclohydrolase II (25drapp) (EC 3.5.4.25), encoded by WP_018506863.1.
- 2,5-Diamino-6-(ribosylamino)-4-(3H)-pyrimidinone 5'-phosphate + H+ + H2O -> 5-Amino-6-(5'-phosphoribosylamino)uracil + Ammonium in the cytosol. Diaminohydroxyphosphoribosylaminopryrimidine deaminase (25drapp) (EC 3.5.4.26), encoded by WP_040723399.1.
- 5-Amino-6-(5'-phosphoribosylamino)uracil + H+ + NADPH -> 5-Amino-6-(5'-phosphoribitylamino)uracil + NADP+ in the cytosol. 5-amino-6-(5-phosphoribosylamino)uracil reductase (EC 1.1.1.193), encoded by WP_040723399.1.
- 5-Amino-6-(5'-phosphoribitylamino)uracil + H2O -> 4-(1-D-Ribitylamino)-5-aminouracil + Phosphate in the cytosol. Pyrimidine phosphatase (EC 3.1.3.-), no gene assigned.
- ATP + GTP -> AMP + Guanosine 3'-diphosphate 5'-triphosphate + H+ in the cytosol. GTP diphosphokinase (EC 2.7.6.5), encoded by WP_018508696.1.
- Guanosine 3'-diphosphate 5'-triphosphate + H2O -> GTP + Diphosphate in the cytosol. Guanosine 3'-diphosphate 5'-triphosphate 3'-diphosphatase (EC 3.1.7.2), encoded by WP_040724306.1.
- Guanosine 3'-diphosphate 5'-triphosphate + H2O -> H+ + Phosphate + Guanosine 3',5'-bis(diphosphate) in the cytosol. Guanosine-5'-triphosphate,3'-diphosphate diphosphatase (EC 3.6.1.40), encoded by WP_018508233.1.
- 4-Methyl-5-(2-hydroxyethyl)-thiazole + ATP -> 4-Methyl-5-(2-phosphoethyl)-thiazole + ADP + H+ in the cytosol. Hydroxyethylthiazole kinase (EC 2.7.1.50), no gene assigned.
- 4-Amino-5-hydroxymethyl-2-methylpyrimidine + ATP -> 4-Amino-2-methyl-5-phosphomethylpyrimidine + ADP + H+ in the cytosol. Hydroxymethylpyrimidine kinase (ATP) (EC 2.7.1.49), encoded by WP_018507287.1 or WP_018507288.1.
- H+ + Octanoyl-ACP (n-C8:0ACP) -> Acyl carrier protein + Octanoate (protein bound) in the cytosol. Lipoyl(octanoyl) transferase, encoded by WP_018508958.1.
- 3-Methyl-2-oxobutanoate + H2O + 5,10-Methylenetetrahydrofolate -> 2-Dehydropantoate + 5,6,7,8-Tetrahydrofolate in the cytosol. 3-methyl-2-oxobutanoate hydroxymethyltransferase (EC 2.1.2.11), encoded by WP_018506717.1.
- 2-Dehydropantoate + H+ + NADPH -> NADP+ + (R)-Pantoate in the cytosol. 2-dehydropantoate 2-reductase (EC 1.1.1.169), no gene assigned.
- H2O + NAD+ -> AMP + 2 H+ + NMN in the cytosol. NAD diphosphatase (EC 3.6.1.9), encoded by WP_018508624.1.
- ATP + H+ + NMN -> NAD+ + Diphosphate in the cytosol. Nicotinamide-nucleotide adenylyltransferase (EC 2.7.7.18), encoded by WP_026240614.1.
- ATP + NAD+ -> ADP + H+ + NADP+ in the cytosol. NAD kinase (EC 2.7.1.23), encoded by WP_018506696.1.
- H2O + NAD+ -> ADPribose + H+ + Nicotinamide in the cytosol. NAD nucleosidase (EC 3.5.1.-), no gene assigned.
- H2O + Nicotinamide -> Nicotinate + Ammonium in the cytosol. Nicotinamidase (EC 3.5.1.19), encoded by WP_018507988.1 or WP_018508410.1.
- ATP + Deamino-NAD+ + Ammonium -> AMP + H+ + NAD+ + Diphosphate in the cytosol. NAD synthase (nh3) (EC 6.3.1.5), encoded by WP_018507637.1 or WP_018507669.1.
- H2O + NMN -> Phosphate + N Ribosylnicotinamide C11H15N2O5 in the extracellular space. Nmn hydrolysis (EC 3.1.3.5), encoded by WP_018506984.1.
- ATP + N Ribosylnicotinamide C11H15N2O5 -> ADP + H+ + NMN in the cytosol. Ribosylnicotinamide kinase (EC 2.7.1.22), no gene assigned.
- S-Adenosyl-L-methionine + NADPH + L-Tyrosine -> P-Cresol + 5'-Deoxyadenosine + Dehydroglycine + H+ + L-Methionine + NADP+ in the cytosol. Tyrosine lyase (EC 4.1.99.19), encoded by WP_018506796.1.

Genes: WP_018507670.1, WP_018509426.1, WP_026240980.1, WP_018506894.1, WP_018508069.1, WP_018506840.1, WP_018509055.1, WP_081616755.1, WP_018507453.1, WP_040723399.1, WP_018508065.1, WP_026240548.1, WP_018506764.1, WP_018508211.1, WP_018508210.1, WP_018509254.1, WP_026240906.1, WP_018508862.1, WP_018508462.1, WP_018508209.1, WP_018508566.1, WP_018507176.1, WP_018508474.1, WP_026240863.1, WP_018506863.1, WP_018506702.1, WP_018506541.1, WP_018506883.1, WP_018507077.1, WP_018508086.1, WP_018508310.1, WP_018507701.1, WP_018506479.1, WP_026240723.1, WP_018507722.1, WP_026240559.1, WP_081616703.1, WP_018509272.1, WP_040723822.1, WP_018507061.1, WP_018507501.1, WP_040723672.1, WP_018507700.1, WP_018509112.1, WP_026240682.1, WP_018506698.1, WP_018506475.1, WP_018509471.1, WP_018507289.1, WP_026240514.1, WP_018508696.1, WP_040724306.1, WP_018507227.1, WP_018507475.1, WP_018508726.1, WP_018508761.1, WP_018507118.1, WP_018507504.1, WP_018507699.1, WP_018508172.1, WP_018508478.1, WP_018508233.1, WP_018508461.1, WP_018508890.1, WP_018507300.1, WP_018507287.1, WP_018507288.1, WP_018506715.1, WP_040723950.1, WP_018508341.1, WP_018508342.1, WP_051082138.1, WP_018508343.1, WP_018508958.1, WP_018508955.1, WP_026240857.1, WP_018508837.1, WP_018508836.1, WP_018508212.1, WP_018506717.1, WP_018506815.1, WP_018508213.1, WP_018507090.1, WP_018508521.1, WP_018508624.1, WP_018506696.1, WP_018507637.1, WP_018507669.1, WP_026240614.1, WP_018506984.1, WP_018507988.1, WP_018508410.1, WP_018507646.1, WP_018507685.1, WP_018507777.1, WP_018509180.1, WP_018509057.1, WP_018506718.1, WP_018508628.1, WP_018506751.1, WP_051082006.1, WP_018508459.1, WP_026240938.1, WP_018507330.1, WP_018507133.1, WP_018507229.1, WP_018508872.1, WP_018509046.1, WP_018506864.1, WP_018506862.1, WP_018507508.1, WP_018507206.1, WP_018506487.1, WP_018506866.1, WP_018506796.1, WP_018507619.1, WP_018507298.1, WP_018507299.1, WP_018509338.1

Subsystem: Cofactor and Prosthetic Group Biosynthesis